A KEGG organism pathway
Organism: Sphingomonas lutea (Prokaryotes > Bacteria > Alphaproteobacteria > Sphingomonas)
Genes are placed on KEGG's reference pathway by orthology. The organism may not use every step.
Only part of this genome's gene assignments is listed here.

## Reactions
7-Methyl-3-oxo-6-octenoyl-CoA => 5-Methylhex-4-enoyl-CoA. 7-Methyl-3-oxo-6-octenoyl-CoA + CoA <=> 5-Methylhex-4-enoyl-CoA + Acetyl-CoA (R08091, EC 2.3.1.16). Catalysed by acetyl-CoA acyltransferase: H9L13_09995.
5-Methyl-3-oxo-4-hexenoyl-CoA => 3-Methylcrotonyl-CoA. 5-Methyl-3-oxo-4-hexenoyl-CoA + CoA <=> 3-Methylcrotonyl-CoA + Acetyl-CoA (R08095, EC 2.3.1.16). Catalysed by acetyl-CoA acyltransferase: H9L13_09995.

The pathway described above: Pinene, camphor and geraniol degradation - Sphingomonas lutea
KEGG pathway slut00907
Class: Metabolism > Metabolism of terpenoids and polyketides
